Organism: Homo sapiens

Predicted complexes listed under this subunit:
[this subunit], RNASE13 [hu.MAP2]

Subunit: HLA-DQB2